Type II secretion/Type IV pili in Suttonella R2A3

Genome GCF_021513215.1 (Gammaproteobacteria); 16 of 27 orthologous groups present.

- FimT, Type IV pilus assembly protein FimT or FimU (COG4970): L0B52_RS03560 (WP_235065169.1, 171 aa)
- GspE, Type II secretion system/type IV pilus assembly ATPase GspE/PulE/PilB (COG2804): L0B52_RS04970 (WP_235063645.1, 563 aa)
- GspF, Type II secretion system/type IV pilus membrane platform protein GspF/PulF/PilC (COG1459): L0B52_RS04965 (WP_235063644.1, 384 aa)
- GspL, Type II secretion system/type IV pilus alignment protein GspL/PulL/PilM (COG4972): L0B52_RS02900 (WP_235065042.1, 343 aa)
- GspM, Type II secretion system/type IV pilus alignment protein GspM/PulM/PilN (COG3166): L0B52_RS02895 (WP_235065041.1, 186 aa)
- GspO, Type II secretion system/type IV prepilin peptidase GspO/PulO/PilD (COG1989): L0B52_RS04960 (WP_235063643.1, 283 aa)
- ComE, Type II secretion system/DNA uptake membrane channel ComE/HofQ (COG4796): L0B52_RS02880 (WP_235065038.1, 739 aa)
- PilO, Type II secretion system/type IV pilus alignment protein PilO (COG3167): L0B52_RS02890 (WP_235065040.1, 202 aa)
- FimV, Type IV pilus assembly protein FimV (COG3170): L0B52_RS01235 (WP_235064723.1, 840 aa), L0B52_RS03865 (WP_235065227.1, 2108 aa)
- PilA, Type IV pilus major pilin PilA (COG4969): L0B52_RS05060 (WP_311195350.1, 141 aa), L0B52_RS05070 (WP_311195327.1, 153 aa)
- PilE, Type IV pilus minor pilin/pseudopilin PilE (COG4968): L0B52_RS03550 (WP_311195342.1, 155 aa)
- PilF, Type IV pilus assembly pilotin PilF, contains TPR repeats (COG3063): L0B52_RS05490 (WP_235063736.1, 250 aa)
- PilT, Type IV pilus retraction ATPase PilT/PilU (COG2805): L0B52_RS02505 (WP_235064966.1, 348 aa)
- PilW, Type IV pilus minor pilin/pseudopilin PilW (COG4966): L0B52_RS03570 (WP_235065171.1, 373 aa)
- PilX, Type IV pilus assembly protein PilX (COG4726): L0B52_RS03565 (WP_235065170.1, 238 aa)
- PilY1, Type IV pilus tip-associated adhesin PilY1 (COG3419): L0B52_RS03580 (WP_235065173.1, 1131 aa)
Not found in this genome: EpsS (COG6003), GspC (COG3031), GspD (COG1450), GspN (COG6001), GspO (COG2165), GspS (COG6002), PulJ (COG4795), PilJ (COG6004), PilV (COG4967), PilX2 (COG6006), PilY2 (COG6005)
